Cellular respiration > oxidative phosphorylation > alternative NAD(P)H dehydrogenase activities > type-II NAD(P)H dehydrogenase activities > NAD(P)H dehydrogenase (NDA)
Beta vulgaris, MapMan bin assignment (PLAZA 5.0)

Identifier: 2.4.2.1.1
Parent bin: Cellular respiration > oxidative phosphorylation > alternative NAD(P)H dehydrogenase activities > type-II NAD(P)H dehydrogenase activities

Genes assigned to this bin (1):
- EL10Ac8g20629
